Oxidative phosphorylation - Ferrimonas balearica
KEGG pathway fbl00190
Organism: Ferrimonas balearica (Prokaryotes > Bacteria > other Gammaproteobacteria > Ferrimonas)
Genes are placed on KEGG's reference pathway by orthology. The organism may not use every step.
Class: Metabolism > Energy metabolism

Reactions:
  Succinate + Quinone => Fumarate + Hydroquinone. Quinone + Succinate <=> Hydroquinone + Fumarate (R02164, EC 1.3.5.1). Catalysed by succinate dehydrogenase flavoprotein subunit: Fbal_0457; succinate dehydrogenase flavoprotein subunit: Fbal_2489; succinate dehydrogenase iron-sulfur subunit: Fbal_2488; succinate dehydrogenase cytochrome b subunit: Fbal_2491; succinate dehydrogenase membrane anchor subunit: Fbal_2490; succinate dehydrogenase iron-sulfur subunit: Fbal_0458; succinate dehydrogenase subunit C: Fbal_0456.

Other genes on the map:
  Fbal_2928: FAD-dependent pyridine nucleotide-disulfide oxidoreductase [K03885; EC 1.6.5.9]
  Fbal_3421: ubiquinol-cytochrome c reductase, iron-sulfur subunit [K00411; EC 7.1.1.8]
  Fbal_3420: Cytochrome b/b6 domain protein [K00412]
  Fbal_3419: cytochrome c1 [K00413]
  Fbal_0193: protoheme IX farnesyltransferase [K02257; EC 2.5.1.141]
  Fbal_2040: conserved hypothetical protein [K02277; EC 7.1.1.9]
  Fbal_0188: Cytochrome-c oxidase [K02276; EC 7.1.1.9]
  Fbal_2041: cytochrome c oxidase subunit III [K02276; EC 7.1.1.9]
  Fbal_2042: cytochrome c oxidase subunit III [K02276; EC 7.1.1.9]
  Fbal_0186: cytochrome c oxidase, subunit I [K02274; EC 7.1.1.9]
  Fbal_2043: cytochrome c oxidase, subunit I [K02274; EC 7.1.1.9]
  Fbal_0185: cytochrome c oxidase, subunit II [K02275; EC 7.1.1.9]
  Fbal_2044: cytochrome c oxidase subunit II [K02275; EC 7.1.1.9]
  Fbal_0187: cytochrome c oxidase assembly protein CtaG/Cox11 [K02258]
  Fbal_0192: cytochrome oxidase assembly [K02259; EC 1.17.99.9]
  Fbal_1903: cytochrome c oxidase, cbb3-type, subunit I [K00404; EC 7.1.1.9]
  Fbal_1904: cytochrome c oxidase, cbb3-type, subunit II [K00405]
  Fbal_1905: Cbb3-type cytochrome oxidase component [K00407]
  Fbal_1906: cytochrome c oxidase, cbb3-type, subunit III [K00406]
  Fbal_2695: cytochrome bd quinol oxidase subunit 1 apoprotein [K00425; EC 7.1.1.7]
  Fbal_2694: cytochrome bd quinol oxidase subunit 2 apoprotein [K00426; EC 7.1.1.7]
  Fbal_2693: cyd operon protein YbgT [K00424; EC 7.1.1.7]
  Fbal_0807: cytochrome c class I [K08738]
  Fbal_3788: ATP synthase F1, alpha subunit [K02111; EC 7.1.2.2, 7.2.2.1]
  Fbal_3786: ATP synthase F1 subcomplex beta subunit [K02112; EC 7.1.2.2, 7.2.2.1]
  Fbal_3787: ATP synthase F1 subcomplex gamma subunit [K02115]
  Fbal_3789: ATP synthase F1 subcomplex delta subunit [K02113]
  Fbal_3785: ATP synthase F1 subcomplex epsilon subunit [K02114]
  Fbal_3792: ATP synthase F0, A subunit [K02108]
  Fbal_3790: ATP synthase F0 subcomplex B subunit [K02109]
  Fbal_3791: ATP synthase F0 subcomplex C subunit [K02110]
  Fbal_0575: Inorganic diphosphatase [K15986; EC 3.6.1.1]
  Fbal_2793: Polyphosphate kinase [K00937; EC 2.7.4.1]
  Fbal_2788: protein of unknown function DUF344 [K22468; EC 2.7.4.34]

Modules complete in this genome:
  Cytochrome c oxidase, cbb3-type (M00156)
  Cytochrome bd ubiquinol oxidase (M00153)
  Succinate dehydrogenase, prokaryotes (M00149)
  Cytochrome bc1 complex respiratory unit (M00151)
  Cytochrome c oxidase, prokaryotes (M00155)
  F-type ATPase, prokaryotes and chloroplasts (M00157)
